Organism: Shimia thalassica. Proteins placed by automatic annotation (unreviewed entries).

Sub-pathway: L-valine from pyruvate
Step 1 of 4: acetolactate synthase (EC 2.2.1.6). Genes: ilvI (PH7735_02115, A0A0P1I916), ilvH (PH7735_02114, A0A0P1I923)
  2 pyruvate + H(+) = (2S)-2-acetolactate + CO2 [RHEA:25249]
Step 2 of 4: ketol-acid reductoisomerase (NADP(+)) (EC 1.1.1.86); ketol-acid reductoisomerase [NAD(P)(+)] (EC 1.1.1.383). Genes: ilvC (PH7735_00635, A0A0P1I2H3)
  (2R)-2,3-dihydroxy-3-methylbutanoate + NADP(+) = (2S)-2-acetolactate + NADPH + H(+) [RHEA:22068]
  (2R,3R)-2,3-dihydroxy-3-methylpentanoate + NADP(+) = (S)-2-ethyl-2-hydroxy-3-oxobutanoate + NADPH + H(+) [RHEA:13493]
Step 3 of 4: dihydroxy-acid dehydratase (EC 4.2.1.9). Genes: ilvD (PH7735_00439, A0A0P1I1W7)
  (2R,3R)-2,3-dihydroxy-3-methylpentanoate = (S)-3-methyl-2-oxopentanoate + H2O [RHEA:27694]
  (2R)-2,3-dihydroxy-3-methylbutanoate = 3-methyl-2-oxobutanoate + H2O [RHEA:24809]
Step 4 of 4: branched-chain-amino-acid transaminase (EC 2.6.1.42). Genes: ilvE_2 (PH7735_03188, A0A0P1IEB0)
  L-leucine + 2-oxoglutarate = 4-methyl-2-oxopentanoate + L-glutamate [RHEA:18321]
  L-valine + 2-oxoglutarate = 3-methyl-2-oxobutanoate + L-glutamate [RHEA:24813]
  L-isoleucine + 2-oxoglutarate = (S)-3-methyl-2-oxopentanoate + L-glutamate [RHEA:24801]

Pathway: L-valine biosynthesis (amino-acid biosynthesis) in Shimia thalassica.
